Arginine biosynthesis in Aggregatibacter actinomycetemcomitans 4S

Genome GCF_023518055.1 (Gammaproteobacteria); 4 of 12 orthologous groups present.

- ArgE, Acetylornithine deacetylase (COG0624; EC 3.5.1.16): LIN98_RS04630 (WP_249856174.1, 377 aa)
- ArgF, Ornithine carbamoyltransferase (COG0078; EC 2.1.3.3): LIN98_RS01230 (WP_005567572.1, 334 aa)
- ArgG, Argininosuccinate synthase (COG0137; EC 6.3.4.5): LIN98_RS07390 (WP_005567415.1, 445 aa)
- ArgH, Argininosuccinate lyase (COG0165; EC 4.3.2.1): LIN98_RS00705 (WP_005568831.1, 458 aa)
Not found in this genome: ArgA (COG1246), ArgJ (COG1364), ArgB (COG0548), ArgC (COG0002), ArgD (COG0160), ArgD (COG4992), CarA (COG0505), CarB (COG0458)
